EMBL GEMs Salimicrobium jeotgali MJ3: Glycine, serine and threonine metabolism
Organism: Salimicrobium jeotgali MJ3
4 reactions and 3 genes.
The model file names no subsystems; reactions are grouped by the subsystem or pathway that their identifiers have in BiGG, VMH, KEGG or MetaCyc, so a group may be only a fragment of its pathway.

1. Betaine-aldehyde dehydrogenase (BETALDHx), EC 1.2.1.8
   Betaine aldehyde + H2O + NAD+ → Glycine betaine + 2 H+ + NADH  (cytosol)
   Genes: WP_008590794.1

2. Betaine-homocysteine S-methyltransferase (BHMT), EC 2.1.1.5
   Glycine betaine + L-Homocysteine → L-Methionine + N,N-Dimethylglycine  (cytosol)

3. DMGDH
   FAD + H2O + N,N-Dimethylglycine ⇌ FADH2 + Formaldehyde + Sarcosine  (cytosol)

4. Glycine-cleavage complex (GCCa), EC 1.4.4.2
   Glycine + H+ + Lipoylprotein → CO2 + S Aminomethyldihydrolipoylprotein  (cytosol)
   Genes: WP_008588892.1 and WP_008588895.1